L-histidine biosynthesis in Meira miltonrushii

Class: Amino-acid biosynthesis. Proteins placed by automatic annotation (unreviewed entries).

Sub-pathway: L-histidine from 5-phospho-alpha-D-ribose 1-diphosphate
Step 1 of 9: ATP phosphoribosyltransferase (EC 2.4.2.17). Genes: FA14DRAFT_140930 (A0A316VHA4)
  1-(5-phospho-beta-D-ribosyl)-ATP + diphosphate = 5-phospho-alpha-D-ribose 1-diphosphate + ATP [RHEA:18473]
Step 3 of 9: phosphoribosyl-AMP cyclohydrolase (EC 3.5.4.19); phosphoribosyl-ATP diphosphatase (EC 3.6.1.31); histidinol dehydrogenase (EC 1.1.1.23). Genes: FA14DRAFT_39255 (A0A316VFZ1)
  1-(5-phospho-beta-D-ribosyl)-5'-AMP + H2O = 1-(5-phospho-beta-D-ribosyl)-5-[(5-phospho-beta-D-ribosylamino)methylideneamino]imidazole-4-carboxamide [RHEA:20049]
  1-(5-phospho-beta-D-ribosyl)-ATP + H2O = 1-(5-phospho-beta-D-ribosyl)-5'-AMP + diphosphate + H(+) [RHEA:22828]
  L-histidinol + 2 NAD(+) + H2O = L-histidine + 2 NADH + 3 H(+) [RHEA:20641]
Step 4 of 9: 1-(5-phosphoribosyl)-5-[(5-phosphoribosylamino)methylideneamino]imidazole-4-carboxamide isomerase (EC 5.3.1.16). Genes: FA14DRAFT_14060 (A0A316VIS4)
  1-(5-phospho-beta-D-ribosyl)-5-[(5-phospho-beta-D-ribosylamino)methylideneamino]imidazole-4-carboxamide = 5-[(5-phospho-1-deoxy-D-ribulos-1-ylimino)methylamino]-1-(5-phospho-beta-D-ribosyl)imidazole-4-carboxamide [RHEA:15469]
Step 5 of 9: imidazole glycerol-phosphate synthase (EC 4.3.2.10); glutaminase (EC 3.5.1.2). Genes: FA14DRAFT_62988 (A0A316V8H8)
  5-[(5-phospho-1-deoxy-D-ribulos-1-ylimino)methylamino]-1-(5-phospho-beta-D-ribosyl)imidazole-4-carboxamide + L-glutamine = D-erythro-1-(imidazol-4-yl)glycerol 3-phosphate + 5-amino-1-(5-phospho-beta-D-ribosyl)imidazole-4-carboxamide + L-glutamate + H(+) [RHEA:24793]
  L-glutamine + H2O = L-glutamate + NH4(+) [RHEA:15889]
Step 6 of 9: imidazoleglycerol-phosphate dehydratase (EC 4.2.1.19). Genes: FA14DRAFT_159466 (A0A316VJJ2)
  D-erythro-1-(imidazol-4-yl)glycerol 3-phosphate = 3-(imidazol-4-yl)-2-oxopropyl phosphate + H2O [RHEA:11040]
Step 8 of 9: histidinol-phosphatase (EC 3.1.3.15). Genes: FA14DRAFT_62560 (A0A316V791)
  L-histidinol phosphate + H2O = L-histidinol + phosphate [RHEA:14465]
